# Tryptophan metabolism - Phalaenopsis equestris
KEGG pathway peq00380
Organism: Phalaenopsis equestris (Eukaryotes > Plants > Monocots > Orchid family)
Genes are placed on KEGG's reference pathway by orthology. The organism may not use every step.
Class: Metabolism > Amino acid metabolism

## Melatonin biosynthesis, plants, tryptophan => serotonin => melatonin (module M00936, partly present)
1. L-Tryptophan => Tryptamine. L-Tryptophan <=> Tryptamine + CO2 (R00685, EC 4.1.1.105, 4.1.1.28). Catalysed by aromatic-L-amino-acid/L-tryptophan decarboxylase: 110031349, 110031367, 110034561, 110038897.
2. Tryptamine => Serotonin. Reaction R12659. No gene is listed for this step.
3. Serotonin => N-Acetylserotonin. Acetyl-CoA + Serotonin <=> CoA + N-Acetylserotonin (R02911, EC 2.3.1.87). Catalysed by aralkylamine N-acetyltransferase: 110022031, 110032620.
4. N-Acetylserotonin => Melatonin. S-Adenosyl-L-methionine + N-Acetylserotonin <=> S-Adenosyl-L-homocysteine + Melatonin (R03130, EC 2.1.1.4). Catalysed by caffeic acid 3-O-methyltransferase / acetylserotonin O-methyltransferase / flavone 3'-O-methyltransferase: 110020850, 110023022, 110023954, 110023969, 110026827, 110031091, 110034484, 110039323.

## Further reactions
* 5-Hydroxy-L-tryptophan => Serotonin. 5-Hydroxy-L-tryptophan <=> Serotonin + CO2 (R02701, EC 4.1.1.28). Catalysed by aromatic-L-amino-acid/L-tryptophan decarboxylase: 110031349, 110031367, 110034561, 110038897.
* 3-Hydroxyanthranilate => Cinnavalininate. 2 3-Hydroxyanthranilate + 4 Oxygen <=> Cinnavalininate + 2 Superoxide + 2 Hydrogen peroxide + 2 H+ (R02670, EC 1.11.1.6). Catalysed by catalase: 110018565, 110023247, 110025729.
* Indole-3-acetate => 2-Oxoindole-3-acetate. Indole-3-acetate + 2-Oxoglutarate + Oxygen <=> 2-Oxoindole-3-acetate + Succinate + CO2 (R12501, EC 1.14.11.-). Catalysed by 2-oxoglutarate-dependent dioxygenase: 110019597, 110038668.
* Indole-3-acetaldehyde => Indole-3-acetate. Indole-3-acetaldehyde + NAD+ + H2O <=> Indole-3-acetate + NADH + H+ (R02678, EC 1.2.1.3). Catalysed by aldehyde dehydrogenase (NAD+): 110018174, 110030263, 110033053, 110033057, 110033634, 110038308; aldehyde dehydrogenase family 7 member A1: 110026035.
* Indolepyruvate => Indole-3-acetate. Indolepyruvate + NADPH + H+ + Oxygen <=> Indole-3-acetate + NADP+ + H2O + CO2 (R10181, EC 1.14.13.168). Catalysed by indole-3-pyruvate monooxygenase: 110020997, 110022037, 110024492, 110024792, 110028281, 110028549, 110031732, 110032528, 110036214.
* Indolepyruvate => L-Tryptophan. L-Methionine + Indolepyruvate <=> 4-Methylthio-2-oxobutanoic acid + L-Tryptophan (R12055, EC 2.6.1.-). Catalysed by aromatic aminotransferase: 110033742.
* (Indol-3-yl)acetamide => Indole-3-acetate. (Indol-3-yl)acetamide + H2O <=> Indole-3-acetate + Ammonia (R03096, EC 3.5.1.4). Catalysed by amidase: 110022052, 110024931, 110025239, 110027130, 110029358, 110029359, 110029361, 110029367, 110032201, 110037660, 110038739.
* L-Tryptophan => Indolepyruvate. L-Tryptophan + Pyruvate <=> Indolepyruvate + L-Alanine (R10180, EC 2.6.1.99). Catalysed by L-tryptophan---pyruvate aminotransferase: 110019338, 110031026.
* 2-Oxoadipate => Glutaryl-CoA. 2-Oxoadipate + CoA + NAD+ <=> Glutaryl-CoA + CO2 + NADH + H+ (R01933, EC 1.2.1.-). Catalysed by dihydrolipoyl dehydrogenase: 110023460, 110030333, 110034825, 110037608, 110039085; 2-oxoglutarate dehydrogenase E2 component (dihydrolipoamide succinyltransferase): 110024014.
* Crotonoyl-CoA => (S)-3-Hydroxybutanoyl-CoA. (S)-3-Hydroxybutanoyl-CoA <=> Crotonoyl-CoA + H2O (R03026, EC 4.2.1.17). Catalysed by enoyl-CoA hydratase: 110019283.
* Acetoacetyl-CoA => Acetyl-CoA. 2 Acetyl-CoA <=> CoA + Acetoacetyl-CoA (R00238, EC 2.3.1.9). Catalysed by acetyl-CoA C-acetyltransferase: 110019223.
* 5-Hydroxykynurenine => 5-Hydroxykynurenamine. 5-Hydroxykynurenamine + CO2 <=> 5-Hydroxykynurenine (R04909, EC 4.1.1.28). Catalysed by aromatic-L-amino-acid/L-tryptophan decarboxylase: 110031349, 110031367, 110034561, 110038897.
* 5-Hydroxyindoleacetaldehyde => 5-Hydroxyindoleacetate. 5-Hydroxyindoleacetaldehyde + NAD+ + H2O <=> 5-Hydroxyindoleacetate + H+ + NADH (R04903, EC 1.2.1.3). Catalysed by aldehyde dehydrogenase (NAD+): 110018174, 110030263, 110033053, 110033057, 110033634, 110038308; aldehyde dehydrogenase family 7 member A1: 110026035.
